# RNA biosynthesis > RNA polymerase II-dependent transcription > transcription co-activation > MEDIATOR complex > head module

Organism: Eragrostis curvula
Source: MapMan bin assignment (PLAZA 5.0)

RNA biosynthesis > RNA polymerase II-dependent transcription > transcription co-activation > MEDIATOR complex > head module > component MED6 (1):
EJB05_45692

RNA biosynthesis > RNA polymerase II-dependent transcription > transcription co-activation > MEDIATOR complex > head module > component MED30 (1):
EJB05_37505

RNA biosynthesis > RNA polymerase II-dependent transcription > transcription co-activation > MEDIATOR complex > head module > component MED8 (2):
EJB05_43962, EJB05_54692

RNA biosynthesis > RNA polymerase II-dependent transcription > transcription co-activation > MEDIATOR complex > head module > component MED11 (3):
MED11, EJB05_55376, EJB05_30448

RNA biosynthesis > RNA polymerase II-dependent transcription > transcription co-activation > MEDIATOR complex > head module > component MED17 (2):
MED17, EJB05_31986

RNA biosynthesis > RNA polymerase II-dependent transcription > transcription co-activation > MEDIATOR complex > head module > component MED18 (1):
EJB05_24671

RNA biosynthesis > RNA polymerase II-dependent transcription > transcription co-activation > MEDIATOR complex > head module > component MED19 (4):
EJB05_05444 EJB05_00347 EJB05_05465 EJB05_00349

RNA biosynthesis > RNA polymerase II-dependent transcription > transcription co-activation > MEDIATOR complex > head module > component MED20 (1):
MED20

RNA biosynthesis > RNA polymerase II-dependent transcription > transcription co-activation > MEDIATOR complex > head module > component MED22 (1):
EJB05_31742

Identifier: 15.3.4.4.1
Parent bin: RNA biosynthesis > RNA polymerase II-dependent transcription > transcription co-activation > MEDIATOR complex
Child terms with annotated genes: RNA biosynthesis > RNA polymerase II-dependent transcription > transcription co-activation > MEDIATOR complex > head module > component MED6 (1); RNA biosynthesis > RNA polymerase II-dependent transcription > transcription co-activation > MEDIATOR complex > head module > component MED30 (1); RNA biosynthesis > RNA polymerase II-dependent transcription > transcription co-activation > MEDIATOR complex > head module > component MED8 (2); RNA biosynthesis > RNA polymerase II-dependent transcription > transcription co-activation > MEDIATOR complex > head module > component MED11 (3); RNA biosynthesis > RNA polymerase II-dependent transcription > transcription co-activation > MEDIATOR complex > head module > component MED17 (2); RNA biosynthesis > RNA polymerase II-dependent transcription > transcription co-activation > MEDIATOR complex > head module > component MED18 (1); RNA biosynthesis > RNA polymerase II-dependent transcription > transcription co-activation > MEDIATOR complex > head module > component MED19 (4); RNA biosynthesis > RNA polymerase II-dependent transcription > transcription co-activation > MEDIATOR complex > head module > component MED20 (1); RNA biosynthesis > RNA polymerase II-dependent transcription > transcription co-activation > MEDIATOR complex > head module > component MED22 (1)
